Organism: Amborella trichopoda
Source: PlantRegMap (part 1 of 3)
Method: promoter scan with the factor's binding motif, no further support

Genes with the motif in their promoter (2404):
evm_27.TU.AmTr_v1.0_scaffold00001.105, evm_27.TU.AmTr_v1.0_scaffold00001.109, evm_27.TU.AmTr_v1.0_scaffold00001.11, evm_27.TU.AmTr_v1.0_scaffold00001.111, evm_27.TU.AmTr_v1.0_scaffold00001.112, evm_27.TU.AmTr_v1.0_scaffold00001.122, evm_27.TU.AmTr_v1.0_scaffold00001.131, evm_27.TU.AmTr_v1.0_scaffold00001.132, evm_27.TU.AmTr_v1.0_scaffold00001.16, evm_27.TU.AmTr_v1.0_scaffold00001.167, evm_27.TU.AmTr_v1.0_scaffold00001.187, evm_27.TU.AmTr_v1.0_scaffold00001.188, evm_27.TU.AmTr_v1.0_scaffold00001.193, evm_27.TU.AmTr_v1.0_scaffold00001.2, evm_27.TU.AmTr_v1.0_scaffold00001.200, evm_27.TU.AmTr_v1.0_scaffold00001.201, evm_27.TU.AmTr_v1.0_scaffold00001.203, evm_27.TU.AmTr_v1.0_scaffold00001.218, evm_27.TU.AmTr_v1.0_scaffold00001.233, evm_27.TU.AmTr_v1.0_scaffold00001.237, evm_27.TU.AmTr_v1.0_scaffold00001.240, evm_27.TU.AmTr_v1.0_scaffold00001.243, evm_27.TU.AmTr_v1.0_scaffold00001.247, evm_27.TU.AmTr_v1.0_scaffold00001.249, evm_27.TU.AmTr_v1.0_scaffold00001.267,
evm_27.TU.AmTr_v1.0_scaffold00001.274, evm_27.TU.AmTr_v1.0_scaffold00001.277, evm_27.TU.AmTr_v1.0_scaffold00001.278, evm_27.TU.AmTr_v1.0_scaffold00001.282, evm_27.TU.AmTr_v1.0_scaffold00001.283, evm_27.TU.AmTr_v1.0_scaffold00001.289, evm_27.TU.AmTr_v1.0_scaffold00001.304, evm_27.TU.AmTr_v1.0_scaffold00001.308, evm_27.TU.AmTr_v1.0_scaffold00001.313, evm_27.TU.AmTr_v1.0_scaffold00001.325, evm_27.TU.AmTr_v1.0_scaffold00001.327, evm_27.TU.AmTr_v1.0_scaffold00001.35, evm_27.TU.AmTr_v1.0_scaffold00001.36, evm_27.TU.AmTr_v1.0_scaffold00001.360, evm_27.TU.AmTr_v1.0_scaffold00001.367, evm_27.TU.AmTr_v1.0_scaffold00001.368, evm_27.TU.AmTr_v1.0_scaffold00001.372, evm_27.TU.AmTr_v1.0_scaffold00001.384, evm_27.TU.AmTr_v1.0_scaffold00001.385, evm_27.TU.AmTr_v1.0_scaffold00001.388, evm_27.TU.AmTr_v1.0_scaffold00001.389, evm_27.TU.AmTr_v1.0_scaffold00001.399, evm_27.TU.AmTr_v1.0_scaffold00001.413, evm_27.TU.AmTr_v1.0_scaffold00001.416, evm_27.TU.AmTr_v1.0_scaffold00001.43,
evm_27.TU.AmTr_v1.0_scaffold00001.432, evm_27.TU.AmTr_v1.0_scaffold00001.436, evm_27.TU.AmTr_v1.0_scaffold00001.437, evm_27.TU.AmTr_v1.0_scaffold00001.44, evm_27.TU.AmTr_v1.0_scaffold00001.442, evm_27.TU.AmTr_v1.0_scaffold00001.447, evm_27.TU.AmTr_v1.0_scaffold00001.449, evm_27.TU.AmTr_v1.0_scaffold00001.477, evm_27.TU.AmTr_v1.0_scaffold00001.478, evm_27.TU.AmTr_v1.0_scaffold00001.479, evm_27.TU.AmTr_v1.0_scaffold00001.482, evm_27.TU.AmTr_v1.0_scaffold00001.493, evm_27.TU.AmTr_v1.0_scaffold00001.508, evm_27.TU.AmTr_v1.0_scaffold00001.509, evm_27.TU.AmTr_v1.0_scaffold00001.527, evm_27.TU.AmTr_v1.0_scaffold00001.531, evm_27.TU.AmTr_v1.0_scaffold00001.532, evm_27.TU.AmTr_v1.0_scaffold00001.533, evm_27.TU.AmTr_v1.0_scaffold00001.538, evm_27.TU.AmTr_v1.0_scaffold00001.553, evm_27.TU.AmTr_v1.0_scaffold00001.557, evm_27.TU.AmTr_v1.0_scaffold00001.564, evm_27.TU.AmTr_v1.0_scaffold00001.565, evm_27.TU.AmTr_v1.0_scaffold00001.566, evm_27.TU.AmTr_v1.0_scaffold00002.101,
evm_27.TU.AmTr_v1.0_scaffold00002.137, evm_27.TU.AmTr_v1.0_scaffold00002.148, evm_27.TU.AmTr_v1.0_scaffold00002.149, evm_27.TU.AmTr_v1.0_scaffold00002.158, evm_27.TU.AmTr_v1.0_scaffold00002.177, evm_27.TU.AmTr_v1.0_scaffold00002.180, evm_27.TU.AmTr_v1.0_scaffold00002.189, evm_27.TU.AmTr_v1.0_scaffold00002.197, evm_27.TU.AmTr_v1.0_scaffold00002.20, evm_27.TU.AmTr_v1.0_scaffold00002.206, evm_27.TU.AmTr_v1.0_scaffold00002.224, evm_27.TU.AmTr_v1.0_scaffold00002.227, evm_27.TU.AmTr_v1.0_scaffold00002.228, evm_27.TU.AmTr_v1.0_scaffold00002.230, evm_27.TU.AmTr_v1.0_scaffold00002.233, evm_27.TU.AmTr_v1.0_scaffold00002.25, evm_27.TU.AmTr_v1.0_scaffold00002.253, evm_27.TU.AmTr_v1.0_scaffold00002.257, evm_27.TU.AmTr_v1.0_scaffold00002.261, evm_27.TU.AmTr_v1.0_scaffold00002.267, evm_27.TU.AmTr_v1.0_scaffold00002.274, evm_27.TU.AmTr_v1.0_scaffold00002.275, evm_27.TU.AmTr_v1.0_scaffold00002.276, evm_27.TU.AmTr_v1.0_scaffold00002.277, evm_27.TU.AmTr_v1.0_scaffold00002.280,
evm_27.TU.AmTr_v1.0_scaffold00002.285, evm_27.TU.AmTr_v1.0_scaffold00002.286, evm_27.TU.AmTr_v1.0_scaffold00002.288, evm_27.TU.AmTr_v1.0_scaffold00002.289, evm_27.TU.AmTr_v1.0_scaffold00002.290, evm_27.TU.AmTr_v1.0_scaffold00002.292, evm_27.TU.AmTr_v1.0_scaffold00002.296, evm_27.TU.AmTr_v1.0_scaffold00002.299, evm_27.TU.AmTr_v1.0_scaffold00002.303, evm_27.TU.AmTr_v1.0_scaffold00002.314, evm_27.TU.AmTr_v1.0_scaffold00002.315, evm_27.TU.AmTr_v1.0_scaffold00002.337, evm_27.TU.AmTr_v1.0_scaffold00002.376, evm_27.TU.AmTr_v1.0_scaffold00002.379, evm_27.TU.AmTr_v1.0_scaffold00002.390, evm_27.TU.AmTr_v1.0_scaffold00002.391, evm_27.TU.AmTr_v1.0_scaffold00002.4, evm_27.TU.AmTr_v1.0_scaffold00002.409, evm_27.TU.AmTr_v1.0_scaffold00002.410, evm_27.TU.AmTr_v1.0_scaffold00002.411, evm_27.TU.AmTr_v1.0_scaffold00002.412, evm_27.TU.AmTr_v1.0_scaffold00002.418, evm_27.TU.AmTr_v1.0_scaffold00002.419, evm_27.TU.AmTr_v1.0_scaffold00002.429, evm_27.TU.AmTr_v1.0_scaffold00002.445,
evm_27.TU.AmTr_v1.0_scaffold00002.503, evm_27.TU.AmTr_v1.0_scaffold00002.509, evm_27.TU.AmTr_v1.0_scaffold00002.517, evm_27.TU.AmTr_v1.0_scaffold00002.518, evm_27.TU.AmTr_v1.0_scaffold00002.519, evm_27.TU.AmTr_v1.0_scaffold00002.536, evm_27.TU.AmTr_v1.0_scaffold00002.539, evm_27.TU.AmTr_v1.0_scaffold00002.544, evm_27.TU.AmTr_v1.0_scaffold00002.548, evm_27.TU.AmTr_v1.0_scaffold00002.559, evm_27.TU.AmTr_v1.0_scaffold00002.560, evm_27.TU.AmTr_v1.0_scaffold00002.561, evm_27.TU.AmTr_v1.0_scaffold00002.572, evm_27.TU.AmTr_v1.0_scaffold00002.590, evm_27.TU.AmTr_v1.0_scaffold00002.600, evm_27.TU.AmTr_v1.0_scaffold00002.630, evm_27.TU.AmTr_v1.0_scaffold00002.652, evm_27.TU.AmTr_v1.0_scaffold00002.8, evm_27.TU.AmTr_v1.0_scaffold00002.83, evm_27.TU.AmTr_v1.0_scaffold00002.92, evm_27.TU.AmTr_v1.0_scaffold00002.95, evm_27.TU.AmTr_v1.0_scaffold00002.96, evm_27.TU.AmTr_v1.0_scaffold00003.1, evm_27.TU.AmTr_v1.0_scaffold00003.108, evm_27.TU.AmTr_v1.0_scaffold00003.114,
evm_27.TU.AmTr_v1.0_scaffold00003.133, evm_27.TU.AmTr_v1.0_scaffold00003.171, evm_27.TU.AmTr_v1.0_scaffold00003.175, evm_27.TU.AmTr_v1.0_scaffold00003.192, evm_27.TU.AmTr_v1.0_scaffold00003.195, evm_27.TU.AmTr_v1.0_scaffold00003.196, evm_27.TU.AmTr_v1.0_scaffold00003.208, evm_27.TU.AmTr_v1.0_scaffold00003.212, evm_27.TU.AmTr_v1.0_scaffold00003.245, evm_27.TU.AmTr_v1.0_scaffold00003.261, evm_27.TU.AmTr_v1.0_scaffold00003.262, evm_27.TU.AmTr_v1.0_scaffold00003.295, evm_27.TU.AmTr_v1.0_scaffold00003.303, evm_27.TU.AmTr_v1.0_scaffold00003.304, evm_27.TU.AmTr_v1.0_scaffold00003.318, evm_27.TU.AmTr_v1.0_scaffold00003.320, evm_27.TU.AmTr_v1.0_scaffold00003.328, evm_27.TU.AmTr_v1.0_scaffold00003.329, evm_27.TU.AmTr_v1.0_scaffold00003.332, evm_27.TU.AmTr_v1.0_scaffold00003.349, evm_27.TU.AmTr_v1.0_scaffold00003.363, evm_27.TU.AmTr_v1.0_scaffold00003.380, evm_27.TU.AmTr_v1.0_scaffold00003.391, evm_27.TU.AmTr_v1.0_scaffold00003.404, evm_27.TU.AmTr_v1.0_scaffold00003.431,
evm_27.TU.AmTr_v1.0_scaffold00003.441, evm_27.TU.AmTr_v1.0_scaffold00003.445, evm_27.TU.AmTr_v1.0_scaffold00003.468, evm_27.TU.AmTr_v1.0_scaffold00003.49, evm_27.TU.AmTr_v1.0_scaffold00003.63, evm_27.TU.AmTr_v1.0_scaffold00003.81, evm_27.TU.AmTr_v1.0_scaffold00003.83, evm_27.TU.AmTr_v1.0_scaffold00003.99, evm_27.TU.AmTr_v1.0_scaffold00004.115, evm_27.TU.AmTr_v1.0_scaffold00004.176, evm_27.TU.AmTr_v1.0_scaffold00004.185, evm_27.TU.AmTr_v1.0_scaffold00004.194, evm_27.TU.AmTr_v1.0_scaffold00004.199, evm_27.TU.AmTr_v1.0_scaffold00004.20, evm_27.TU.AmTr_v1.0_scaffold00004.207, evm_27.TU.AmTr_v1.0_scaffold00004.212, evm_27.TU.AmTr_v1.0_scaffold00004.216, evm_27.TU.AmTr_v1.0_scaffold00004.221, evm_27.TU.AmTr_v1.0_scaffold00004.227, evm_27.TU.AmTr_v1.0_scaffold00004.23, evm_27.TU.AmTr_v1.0_scaffold00004.235, evm_27.TU.AmTr_v1.0_scaffold00004.24, evm_27.TU.AmTr_v1.0_scaffold00004.244, evm_27.TU.AmTr_v1.0_scaffold00004.246, evm_27.TU.AmTr_v1.0_scaffold00004.249,
evm_27.TU.AmTr_v1.0_scaffold00004.260, evm_27.TU.AmTr_v1.0_scaffold00004.266, evm_27.TU.AmTr_v1.0_scaffold00004.269, evm_27.TU.AmTr_v1.0_scaffold00004.271, evm_27.TU.AmTr_v1.0_scaffold00004.272, evm_27.TU.AmTr_v1.0_scaffold00004.279, evm_27.TU.AmTr_v1.0_scaffold00004.282, evm_27.TU.AmTr_v1.0_scaffold00004.41, evm_27.TU.AmTr_v1.0_scaffold00004.42, evm_27.TU.AmTr_v1.0_scaffold00004.82, evm_27.TU.AmTr_v1.0_scaffold00005.116, evm_27.TU.AmTr_v1.0_scaffold00005.123, evm_27.TU.AmTr_v1.0_scaffold00005.125, evm_27.TU.AmTr_v1.0_scaffold00005.139, evm_27.TU.AmTr_v1.0_scaffold00005.144, evm_27.TU.AmTr_v1.0_scaffold00005.154, evm_27.TU.AmTr_v1.0_scaffold00005.167, evm_27.TU.AmTr_v1.0_scaffold00005.177, evm_27.TU.AmTr_v1.0_scaffold00005.19, evm_27.TU.AmTr_v1.0_scaffold00005.190, evm_27.TU.AmTr_v1.0_scaffold00005.194, evm_27.TU.AmTr_v1.0_scaffold00005.204, evm_27.TU.AmTr_v1.0_scaffold00005.212, evm_27.TU.AmTr_v1.0_scaffold00005.214, evm_27.TU.AmTr_v1.0_scaffold00005.215,
evm_27.TU.AmTr_v1.0_scaffold00005.216, evm_27.TU.AmTr_v1.0_scaffold00005.219, evm_27.TU.AmTr_v1.0_scaffold00005.236, evm_27.TU.AmTr_v1.0_scaffold00005.25, evm_27.TU.AmTr_v1.0_scaffold00005.250, evm_27.TU.AmTr_v1.0_scaffold00005.56, evm_27.TU.AmTr_v1.0_scaffold00005.76, evm_27.TU.AmTr_v1.0_scaffold00005.80, evm_27.TU.AmTr_v1.0_scaffold00005.84, evm_27.TU.AmTr_v1.0_scaffold00005.85, evm_27.TU.AmTr_v1.0_scaffold00005.86, evm_27.TU.AmTr_v1.0_scaffold00005.87, evm_27.TU.AmTr_v1.0_scaffold00005.88, evm_27.TU.AmTr_v1.0_scaffold00005.99, evm_27.TU.AmTr_v1.0_scaffold00006.125, evm_27.TU.AmTr_v1.0_scaffold00006.131, evm_27.TU.AmTr_v1.0_scaffold00006.132, evm_27.TU.AmTr_v1.0_scaffold00006.154, evm_27.TU.AmTr_v1.0_scaffold00006.16, evm_27.TU.AmTr_v1.0_scaffold00006.17, evm_27.TU.AmTr_v1.0_scaffold00006.180, evm_27.TU.AmTr_v1.0_scaffold00006.188, evm_27.TU.AmTr_v1.0_scaffold00006.19, evm_27.TU.AmTr_v1.0_scaffold00006.228, evm_27.TU.AmTr_v1.0_scaffold00006.24,
evm_27.TU.AmTr_v1.0_scaffold00006.250, evm_27.TU.AmTr_v1.0_scaffold00006.267, evm_27.TU.AmTr_v1.0_scaffold00006.270, evm_27.TU.AmTr_v1.0_scaffold00006.275, evm_27.TU.AmTr_v1.0_scaffold00006.276, evm_27.TU.AmTr_v1.0_scaffold00006.288, evm_27.TU.AmTr_v1.0_scaffold00006.30, evm_27.TU.AmTr_v1.0_scaffold00006.315, evm_27.TU.AmTr_v1.0_scaffold00006.322, evm_27.TU.AmTr_v1.0_scaffold00006.323, evm_27.TU.AmTr_v1.0_scaffold00006.33, evm_27.TU.AmTr_v1.0_scaffold00006.35, evm_27.TU.AmTr_v1.0_scaffold00006.39, evm_27.TU.AmTr_v1.0_scaffold00006.42, evm_27.TU.AmTr_v1.0_scaffold00006.51, evm_27.TU.AmTr_v1.0_scaffold00006.63, evm_27.TU.AmTr_v1.0_scaffold00006.79, evm_27.TU.AmTr_v1.0_scaffold00006.84, evm_27.TU.AmTr_v1.0_scaffold00007.10, evm_27.TU.AmTr_v1.0_scaffold00007.105, evm_27.TU.AmTr_v1.0_scaffold00007.112, evm_27.TU.AmTr_v1.0_scaffold00007.12, evm_27.TU.AmTr_v1.0_scaffold00007.130, evm_27.TU.AmTr_v1.0_scaffold00007.150, evm_27.TU.AmTr_v1.0_scaffold00007.153,
evm_27.TU.AmTr_v1.0_scaffold00007.155, evm_27.TU.AmTr_v1.0_scaffold00007.157, evm_27.TU.AmTr_v1.0_scaffold00007.162, evm_27.TU.AmTr_v1.0_scaffold00007.193, evm_27.TU.AmTr_v1.0_scaffold00007.2, evm_27.TU.AmTr_v1.0_scaffold00007.200, evm_27.TU.AmTr_v1.0_scaffold00007.215, evm_27.TU.AmTr_v1.0_scaffold00007.22, evm_27.TU.AmTr_v1.0_scaffold00007.220, evm_27.TU.AmTr_v1.0_scaffold00007.225, evm_27.TU.AmTr_v1.0_scaffold00007.239, evm_27.TU.AmTr_v1.0_scaffold00007.24, evm_27.TU.AmTr_v1.0_scaffold00007.258, evm_27.TU.AmTr_v1.0_scaffold00007.289, evm_27.TU.AmTr_v1.0_scaffold00007.301, evm_27.TU.AmTr_v1.0_scaffold00007.310, evm_27.TU.AmTr_v1.0_scaffold00007.316, evm_27.TU.AmTr_v1.0_scaffold00007.319, evm_27.TU.AmTr_v1.0_scaffold00007.329, evm_27.TU.AmTr_v1.0_scaffold00007.336, evm_27.TU.AmTr_v1.0_scaffold00007.34, evm_27.TU.AmTr_v1.0_scaffold00007.367, evm_27.TU.AmTr_v1.0_scaffold00007.38, evm_27.TU.AmTr_v1.0_scaffold00007.384, evm_27.TU.AmTr_v1.0_scaffold00007.395,
evm_27.TU.AmTr_v1.0_scaffold00007.48, evm_27.TU.AmTr_v1.0_scaffold00007.53, evm_27.TU.AmTr_v1.0_scaffold00007.55, evm_27.TU.AmTr_v1.0_scaffold00007.6, evm_27.TU.AmTr_v1.0_scaffold00007.74, evm_27.TU.AmTr_v1.0_scaffold00007.82, evm_27.TU.AmTr_v1.0_scaffold00008.104, evm_27.TU.AmTr_v1.0_scaffold00008.109, evm_27.TU.AmTr_v1.0_scaffold00008.115, evm_27.TU.AmTr_v1.0_scaffold00008.136, evm_27.TU.AmTr_v1.0_scaffold00008.178, evm_27.TU.AmTr_v1.0_scaffold00008.183, evm_27.TU.AmTr_v1.0_scaffold00008.195, evm_27.TU.AmTr_v1.0_scaffold00008.198, evm_27.TU.AmTr_v1.0_scaffold00008.20, evm_27.TU.AmTr_v1.0_scaffold00008.200, evm_27.TU.AmTr_v1.0_scaffold00008.207, evm_27.TU.AmTr_v1.0_scaffold00008.209, evm_27.TU.AmTr_v1.0_scaffold00008.210, evm_27.TU.AmTr_v1.0_scaffold00008.219, evm_27.TU.AmTr_v1.0_scaffold00008.22, evm_27.TU.AmTr_v1.0_scaffold00008.240, evm_27.TU.AmTr_v1.0_scaffold00008.42, evm_27.TU.AmTr_v1.0_scaffold00008.52, evm_27.TU.AmTr_v1.0_scaffold00008.67,
evm_27.TU.AmTr_v1.0_scaffold00008.84, evm_27.TU.AmTr_v1.0_scaffold00008.94, evm_27.TU.AmTr_v1.0_scaffold00008.96, evm_27.TU.AmTr_v1.0_scaffold00008.99, evm_27.TU.AmTr_v1.0_scaffold00009.120, evm_27.TU.AmTr_v1.0_scaffold00009.121, evm_27.TU.AmTr_v1.0_scaffold00009.15, evm_27.TU.AmTr_v1.0_scaffold00009.153, evm_27.TU.AmTr_v1.0_scaffold00009.170, evm_27.TU.AmTr_v1.0_scaffold00009.205, evm_27.TU.AmTr_v1.0_scaffold00009.262, evm_27.TU.AmTr_v1.0_scaffold00009.27, evm_27.TU.AmTr_v1.0_scaffold00009.275, evm_27.TU.AmTr_v1.0_scaffold00009.294, evm_27.TU.AmTr_v1.0_scaffold00009.295, evm_27.TU.AmTr_v1.0_scaffold00009.310, evm_27.TU.AmTr_v1.0_scaffold00009.34, evm_27.TU.AmTr_v1.0_scaffold00009.36, evm_27.TU.AmTr_v1.0_scaffold00009.367, evm_27.TU.AmTr_v1.0_scaffold00009.368, evm_27.TU.AmTr_v1.0_scaffold00009.389, evm_27.TU.AmTr_v1.0_scaffold00009.394, evm_27.TU.AmTr_v1.0_scaffold00009.405, evm_27.TU.AmTr_v1.0_scaffold00009.411, evm_27.TU.AmTr_v1.0_scaffold00009.422,
evm_27.TU.AmTr_v1.0_scaffold00009.426, evm_27.TU.AmTr_v1.0_scaffold00009.430, evm_27.TU.AmTr_v1.0_scaffold00009.432, evm_27.TU.AmTr_v1.0_scaffold00009.435, evm_27.TU.AmTr_v1.0_scaffold00009.47, evm_27.TU.AmTr_v1.0_scaffold00009.76, evm_27.TU.AmTr_v1.0_scaffold00009.82, evm_27.TU.AmTr_v1.0_scaffold00009.90, evm_27.TU.AmTr_v1.0_scaffold00009.99, evm_27.TU.AmTr_v1.0_scaffold00010.103, evm_27.TU.AmTr_v1.0_scaffold00010.105, evm_27.TU.AmTr_v1.0_scaffold00010.142, evm_27.TU.AmTr_v1.0_scaffold00010.150, evm_27.TU.AmTr_v1.0_scaffold00010.151, evm_27.TU.AmTr_v1.0_scaffold00010.163, evm_27.TU.AmTr_v1.0_scaffold00010.170, evm_27.TU.AmTr_v1.0_scaffold00010.196, evm_27.TU.AmTr_v1.0_scaffold00010.200, evm_27.TU.AmTr_v1.0_scaffold00010.230, evm_27.TU.AmTr_v1.0_scaffold00010.252, evm_27.TU.AmTr_v1.0_scaffold00010.258, evm_27.TU.AmTr_v1.0_scaffold00010.26, evm_27.TU.AmTr_v1.0_scaffold00010.288, evm_27.TU.AmTr_v1.0_scaffold00010.297, evm_27.TU.AmTr_v1.0_scaffold00010.298,
evm_27.TU.AmTr_v1.0_scaffold00010.304, evm_27.TU.AmTr_v1.0_scaffold00010.307, evm_27.TU.AmTr_v1.0_scaffold00010.308, evm_27.TU.AmTr_v1.0_scaffold00010.35, evm_27.TU.AmTr_v1.0_scaffold00010.377, evm_27.TU.AmTr_v1.0_scaffold00010.397, evm_27.TU.AmTr_v1.0_scaffold00010.480, evm_27.TU.AmTr_v1.0_scaffold00010.517, evm_27.TU.AmTr_v1.0_scaffold00010.524, evm_27.TU.AmTr_v1.0_scaffold00010.532, evm_27.TU.AmTr_v1.0_scaffold00010.541, evm_27.TU.AmTr_v1.0_scaffold00010.546, evm_27.TU.AmTr_v1.0_scaffold00010.549, evm_27.TU.AmTr_v1.0_scaffold00010.550, evm_27.TU.AmTr_v1.0_scaffold00010.79, evm_27.TU.AmTr_v1.0_scaffold00010.90, evm_27.TU.AmTr_v1.0_scaffold00010.91, evm_27.TU.AmTr_v1.0_scaffold00010.92, evm_27.TU.AmTr_v1.0_scaffold00011.100, evm_27.TU.AmTr_v1.0_scaffold00011.107, evm_27.TU.AmTr_v1.0_scaffold00011.115, evm_27.TU.AmTr_v1.0_scaffold00011.12, evm_27.TU.AmTr_v1.0_scaffold00011.127, evm_27.TU.AmTr_v1.0_scaffold00011.146, evm_27.TU.AmTr_v1.0_scaffold00011.152,
evm_27.TU.AmTr_v1.0_scaffold00011.16, evm_27.TU.AmTr_v1.0_scaffold00011.165, evm_27.TU.AmTr_v1.0_scaffold00011.169, evm_27.TU.AmTr_v1.0_scaffold00011.17, evm_27.TU.AmTr_v1.0_scaffold00011.172, evm_27.TU.AmTr_v1.0_scaffold00011.18, evm_27.TU.AmTr_v1.0_scaffold00011.186, evm_27.TU.AmTr_v1.0_scaffold00011.194, evm_27.TU.AmTr_v1.0_scaffold00011.198, evm_27.TU.AmTr_v1.0_scaffold00011.21, evm_27.TU.AmTr_v1.0_scaffold00011.211, evm_27.TU.AmTr_v1.0_scaffold00011.219, evm_27.TU.AmTr_v1.0_scaffold00011.38, evm_27.TU.AmTr_v1.0_scaffold00011.40, evm_27.TU.AmTr_v1.0_scaffold00011.54, evm_27.TU.AmTr_v1.0_scaffold00012.118, evm_27.TU.AmTr_v1.0_scaffold00012.127, evm_27.TU.AmTr_v1.0_scaffold00012.133, evm_27.TU.AmTr_v1.0_scaffold00012.146, evm_27.TU.AmTr_v1.0_scaffold00012.155, evm_27.TU.AmTr_v1.0_scaffold00012.156, evm_27.TU.AmTr_v1.0_scaffold00012.189, evm_27.TU.AmTr_v1.0_scaffold00012.236, evm_27.TU.AmTr_v1.0_scaffold00012.238, evm_27.TU.AmTr_v1.0_scaffold00012.245,
evm_27.TU.AmTr_v1.0_scaffold00012.249, evm_27.TU.AmTr_v1.0_scaffold00012.280, evm_27.TU.AmTr_v1.0_scaffold00012.288, evm_27.TU.AmTr_v1.0_scaffold00012.294, evm_27.TU.AmTr_v1.0_scaffold00012.305, evm_27.TU.AmTr_v1.0_scaffold00012.315, evm_27.TU.AmTr_v1.0_scaffold00012.326, evm_27.TU.AmTr_v1.0_scaffold00012.330, evm_27.TU.AmTr_v1.0_scaffold00012.355, evm_27.TU.AmTr_v1.0_scaffold00012.360, evm_27.TU.AmTr_v1.0_scaffold00012.373, evm_27.TU.AmTr_v1.0_scaffold00012.39, evm_27.TU.AmTr_v1.0_scaffold00012.6, evm_27.TU.AmTr_v1.0_scaffold00012.77, evm_27.TU.AmTr_v1.0_scaffold00012.78, evm_27.TU.AmTr_v1.0_scaffold00012.79, evm_27.TU.AmTr_v1.0_scaffold00012.85, evm_27.TU.AmTr_v1.0_scaffold00012.88, evm_27.TU.AmTr_v1.0_scaffold00012.94, evm_27.TU.AmTr_v1.0_scaffold00012.99, evm_27.TU.AmTr_v1.0_scaffold00013.100, evm_27.TU.AmTr_v1.0_scaffold00013.101, evm_27.TU.AmTr_v1.0_scaffold00013.120, evm_27.TU.AmTr_v1.0_scaffold00013.123, evm_27.TU.AmTr_v1.0_scaffold00013.160,
evm_27.TU.AmTr_v1.0_scaffold00013.161, evm_27.TU.AmTr_v1.0_scaffold00013.165, evm_27.TU.AmTr_v1.0_scaffold00013.18, evm_27.TU.AmTr_v1.0_scaffold00013.203, evm_27.TU.AmTr_v1.0_scaffold00013.205, evm_27.TU.AmTr_v1.0_scaffold00013.211, evm_27.TU.AmTr_v1.0_scaffold00013.226, evm_27.TU.AmTr_v1.0_scaffold00013.239, evm_27.TU.AmTr_v1.0_scaffold00013.261, evm_27.TU.AmTr_v1.0_scaffold00013.272, evm_27.TU.AmTr_v1.0_scaffold00013.274, evm_27.TU.AmTr_v1.0_scaffold00013.46, evm_27.TU.AmTr_v1.0_scaffold00013.50, evm_27.TU.AmTr_v1.0_scaffold00013.51, evm_27.TU.AmTr_v1.0_scaffold00013.54, evm_27.TU.AmTr_v1.0_scaffold00013.63, evm_27.TU.AmTr_v1.0_scaffold00013.77, evm_27.TU.AmTr_v1.0_scaffold00013.98, evm_27.TU.AmTr_v1.0_scaffold00014.125, evm_27.TU.AmTr_v1.0_scaffold00014.128, evm_27.TU.AmTr_v1.0_scaffold00014.13, evm_27.TU.AmTr_v1.0_scaffold00014.147, evm_27.TU.AmTr_v1.0_scaffold00014.2, evm_27.TU.AmTr_v1.0_scaffold00014.31, evm_27.TU.AmTr_v1.0_scaffold00014.36,
evm_27.TU.AmTr_v1.0_scaffold00014.60, evm_27.TU.AmTr_v1.0_scaffold00014.66, evm_27.TU.AmTr_v1.0_scaffold00014.70, evm_27.TU.AmTr_v1.0_scaffold00014.80, evm_27.TU.AmTr_v1.0_scaffold00014.85, evm_27.TU.AmTr_v1.0_scaffold00014.89, evm_27.TU.AmTr_v1.0_scaffold00014.90, evm_27.TU.AmTr_v1.0_scaffold00015.105, evm_27.TU.AmTr_v1.0_scaffold00015.16, evm_27.TU.AmTr_v1.0_scaffold00015.32, evm_27.TU.AmTr_v1.0_scaffold00015.35, evm_27.TU.AmTr_v1.0_scaffold00015.36, evm_27.TU.AmTr_v1.0_scaffold00015.41, evm_27.TU.AmTr_v1.0_scaffold00015.45, evm_27.TU.AmTr_v1.0_scaffold00015.46, evm_27.TU.AmTr_v1.0_scaffold00015.61, evm_27.TU.AmTr_v1.0_scaffold00015.63, evm_27.TU.AmTr_v1.0_scaffold00015.73, evm_27.TU.AmTr_v1.0_scaffold00015.76, evm_27.TU.AmTr_v1.0_scaffold00015.89, evm_27.TU.AmTr_v1.0_scaffold00015.9, evm_27.TU.AmTr_v1.0_scaffold00016.1, evm_27.TU.AmTr_v1.0_scaffold00016.104, evm_27.TU.AmTr_v1.0_scaffold00016.11, evm_27.TU.AmTr_v1.0_scaffold00016.115,
evm_27.TU.AmTr_v1.0_scaffold00016.119, evm_27.TU.AmTr_v1.0_scaffold00016.128, evm_27.TU.AmTr_v1.0_scaffold00016.179, evm_27.TU.AmTr_v1.0_scaffold00016.190, evm_27.TU.AmTr_v1.0_scaffold00016.191, evm_27.TU.AmTr_v1.0_scaffold00016.207, evm_27.TU.AmTr_v1.0_scaffold00016.212, evm_27.TU.AmTr_v1.0_scaffold00016.224, evm_27.TU.AmTr_v1.0_scaffold00016.226, evm_27.TU.AmTr_v1.0_scaffold00016.231, evm_27.TU.AmTr_v1.0_scaffold00016.247, evm_27.TU.AmTr_v1.0_scaffold00016.265, evm_27.TU.AmTr_v1.0_scaffold00016.27, evm_27.TU.AmTr_v1.0_scaffold00016.30, evm_27.TU.AmTr_v1.0_scaffold00016.315, evm_27.TU.AmTr_v1.0_scaffold00016.331, evm_27.TU.AmTr_v1.0_scaffold00016.343, evm_27.TU.AmTr_v1.0_scaffold00016.353, evm_27.TU.AmTr_v1.0_scaffold00016.362, evm_27.TU.AmTr_v1.0_scaffold00016.364, evm_27.TU.AmTr_v1.0_scaffold00016.365, evm_27.TU.AmTr_v1.0_scaffold00016.366, evm_27.TU.AmTr_v1.0_scaffold00016.367, evm_27.TU.AmTr_v1.0_scaffold00016.375, evm_27.TU.AmTr_v1.0_scaffold00016.45,
evm_27.TU.AmTr_v1.0_scaffold00016.49, evm_27.TU.AmTr_v1.0_scaffold00016.70, evm_27.TU.AmTr_v1.0_scaffold00016.78, evm_27.TU.AmTr_v1.0_scaffold00017.110, evm_27.TU.AmTr_v1.0_scaffold00017.113, evm_27.TU.AmTr_v1.0_scaffold00017.13, evm_27.TU.AmTr_v1.0_scaffold00017.135, evm_27.TU.AmTr_v1.0_scaffold00017.14, evm_27.TU.AmTr_v1.0_scaffold00017.148, evm_27.TU.AmTr_v1.0_scaffold00017.153, evm_27.TU.AmTr_v1.0_scaffold00017.159, evm_27.TU.AmTr_v1.0_scaffold00017.171, evm_27.TU.AmTr_v1.0_scaffold00017.20, evm_27.TU.AmTr_v1.0_scaffold00017.201, evm_27.TU.AmTr_v1.0_scaffold00017.212, evm_27.TU.AmTr_v1.0_scaffold00017.219, evm_27.TU.AmTr_v1.0_scaffold00017.228, evm_27.TU.AmTr_v1.0_scaffold00017.229, evm_27.TU.AmTr_v1.0_scaffold00017.231, evm_27.TU.AmTr_v1.0_scaffold00017.256, evm_27.TU.AmTr_v1.0_scaffold00017.261, evm_27.TU.AmTr_v1.0_scaffold00017.265, evm_27.TU.AmTr_v1.0_scaffold00017.266, evm_27.TU.AmTr_v1.0_scaffold00017.267, evm_27.TU.AmTr_v1.0_scaffold00017.270,
evm_27.TU.AmTr_v1.0_scaffold00017.272, evm_27.TU.AmTr_v1.0_scaffold00017.273, evm_27.TU.AmTr_v1.0_scaffold00017.275, evm_27.TU.AmTr_v1.0_scaffold00017.276, evm_27.TU.AmTr_v1.0_scaffold00017.279, evm_27.TU.AmTr_v1.0_scaffold00017.3, evm_27.TU.AmTr_v1.0_scaffold00017.59, evm_27.TU.AmTr_v1.0_scaffold00017.76, evm_27.TU.AmTr_v1.0_scaffold00017.81, evm_27.TU.AmTr_v1.0_scaffold00018.107, evm_27.TU.AmTr_v1.0_scaffold00018.12, evm_27.TU.AmTr_v1.0_scaffold00018.130, evm_27.TU.AmTr_v1.0_scaffold00018.153, evm_27.TU.AmTr_v1.0_scaffold00018.154, evm_27.TU.AmTr_v1.0_scaffold00018.158, evm_27.TU.AmTr_v1.0_scaffold00018.164, evm_27.TU.AmTr_v1.0_scaffold00018.173, evm_27.TU.AmTr_v1.0_scaffold00018.174, evm_27.TU.AmTr_v1.0_scaffold00018.176, evm_27.TU.AmTr_v1.0_scaffold00018.32, evm_27.TU.AmTr_v1.0_scaffold00018.37, evm_27.TU.AmTr_v1.0_scaffold00018.40, evm_27.TU.AmTr_v1.0_scaffold00018.6, evm_27.TU.AmTr_v1.0_scaffold00018.61, evm_27.TU.AmTr_v1.0_scaffold00018.62,
evm_27.TU.AmTr_v1.0_scaffold00018.81, evm_27.TU.AmTr_v1.0_scaffold00018.86, evm_27.TU.AmTr_v1.0_scaffold00019.104, evm_27.TU.AmTr_v1.0_scaffold00019.118, evm_27.TU.AmTr_v1.0_scaffold00019.16, evm_27.TU.AmTr_v1.0_scaffold00019.213, evm_27.TU.AmTr_v1.0_scaffold00019.214, evm_27.TU.AmTr_v1.0_scaffold00019.219, evm_27.TU.AmTr_v1.0_scaffold00019.233, evm_27.TU.AmTr_v1.0_scaffold00019.238, evm_27.TU.AmTr_v1.0_scaffold00019.246, evm_27.TU.AmTr_v1.0_scaffold00019.254, evm_27.TU.AmTr_v1.0_scaffold00019.255, evm_27.TU.AmTr_v1.0_scaffold00019.258, evm_27.TU.AmTr_v1.0_scaffold00019.259, evm_27.TU.AmTr_v1.0_scaffold00019.261, evm_27.TU.AmTr_v1.0_scaffold00019.265, evm_27.TU.AmTr_v1.0_scaffold00019.266, evm_27.TU.AmTr_v1.0_scaffold00019.282, evm_27.TU.AmTr_v1.0_scaffold00019.285, evm_27.TU.AmTr_v1.0_scaffold00019.289, evm_27.TU.AmTr_v1.0_scaffold00019.291, evm_27.TU.AmTr_v1.0_scaffold00019.300, evm_27.TU.AmTr_v1.0_scaffold00019.31, evm_27.TU.AmTr_v1.0_scaffold00019.321,
evm_27.TU.AmTr_v1.0_scaffold00019.337, evm_27.TU.AmTr_v1.0_scaffold00019.338, evm_27.TU.AmTr_v1.0_scaffold00019.347, evm_27.TU.AmTr_v1.0_scaffold00019.391, evm_27.TU.AmTr_v1.0_scaffold00019.392, evm_27.TU.AmTr_v1.0_scaffold00019.431, evm_27.TU.AmTr_v1.0_scaffold00019.438, evm_27.TU.AmTr_v1.0_scaffold00019.439, evm_27.TU.AmTr_v1.0_scaffold00019.461, evm_27.TU.AmTr_v1.0_scaffold00019.56, evm_27.TU.AmTr_v1.0_scaffold00019.71, evm_27.TU.AmTr_v1.0_scaffold00019.72, evm_27.TU.AmTr_v1.0_scaffold00019.80, evm_27.TU.AmTr_v1.0_scaffold00019.99, evm_27.TU.AmTr_v1.0_scaffold00020.109, evm_27.TU.AmTr_v1.0_scaffold00020.123, evm_27.TU.AmTr_v1.0_scaffold00020.124, evm_27.TU.AmTr_v1.0_scaffold00020.126, evm_27.TU.AmTr_v1.0_scaffold00020.129, evm_27.TU.AmTr_v1.0_scaffold00020.15, evm_27.TU.AmTr_v1.0_scaffold00020.25, evm_27.TU.AmTr_v1.0_scaffold00020.28, evm_27.TU.AmTr_v1.0_scaffold00020.32, evm_27.TU.AmTr_v1.0_scaffold00020.41, evm_27.TU.AmTr_v1.0_scaffold00020.43,
evm_27.TU.AmTr_v1.0_scaffold00020.46, evm_27.TU.AmTr_v1.0_scaffold00020.52, evm_27.TU.AmTr_v1.0_scaffold00020.53, evm_27.TU.AmTr_v1.0_scaffold00020.59, evm_27.TU.AmTr_v1.0_scaffold00020.7, evm_27.TU.AmTr_v1.0_scaffold00020.74, evm_27.TU.AmTr_v1.0_scaffold00020.82, evm_27.TU.AmTr_v1.0_scaffold00020.85, evm_27.TU.AmTr_v1.0_scaffold00020.88, evm_27.TU.AmTr_v1.0_scaffold00020.95, evm_27.TU.AmTr_v1.0_scaffold00021.103, evm_27.TU.AmTr_v1.0_scaffold00021.104, evm_27.TU.AmTr_v1.0_scaffold00021.123, evm_27.TU.AmTr_v1.0_scaffold00021.127, evm_27.TU.AmTr_v1.0_scaffold00021.13, evm_27.TU.AmTr_v1.0_scaffold00021.159, evm_27.TU.AmTr_v1.0_scaffold00021.162, evm_27.TU.AmTr_v1.0_scaffold00021.168, evm_27.TU.AmTr_v1.0_scaffold00021.175, evm_27.TU.AmTr_v1.0_scaffold00021.181, evm_27.TU.AmTr_v1.0_scaffold00021.184, evm_27.TU.AmTr_v1.0_scaffold00021.204, evm_27.TU.AmTr_v1.0_scaffold00021.219, evm_27.TU.AmTr_v1.0_scaffold00021.22, evm_27.TU.AmTr_v1.0_scaffold00021.225,
evm_27.TU.AmTr_v1.0_scaffold00021.23, evm_27.TU.AmTr_v1.0_scaffold00021.242, evm_27.TU.AmTr_v1.0_scaffold00021.255, evm_27.TU.AmTr_v1.0_scaffold00021.260, evm_27.TU.AmTr_v1.0_scaffold00021.266, evm_27.TU.AmTr_v1.0_scaffold00021.295, evm_27.TU.AmTr_v1.0_scaffold00021.30, evm_27.TU.AmTr_v1.0_scaffold00021.35, evm_27.TU.AmTr_v1.0_scaffold00021.38, evm_27.TU.AmTr_v1.0_scaffold00021.39, evm_27.TU.AmTr_v1.0_scaffold00021.65, evm_27.TU.AmTr_v1.0_scaffold00021.80, evm_27.TU.AmTr_v1.0_scaffold00021.95, evm_27.TU.AmTr_v1.0_scaffold00021.98, evm_27.TU.AmTr_v1.0_scaffold00021.99, evm_27.TU.AmTr_v1.0_scaffold00022.125, evm_27.TU.AmTr_v1.0_scaffold00022.126, evm_27.TU.AmTr_v1.0_scaffold00022.129, evm_27.TU.AmTr_v1.0_scaffold00022.168, evm_27.TU.AmTr_v1.0_scaffold00022.173, evm_27.TU.AmTr_v1.0_scaffold00022.208, evm_27.TU.AmTr_v1.0_scaffold00022.21, evm_27.TU.AmTr_v1.0_scaffold00022.210, evm_27.TU.AmTr_v1.0_scaffold00022.227, evm_27.TU.AmTr_v1.0_scaffold00022.246,
evm_27.TU.AmTr_v1.0_scaffold00022.253, evm_27.TU.AmTr_v1.0_scaffold00022.269, evm_27.TU.AmTr_v1.0_scaffold00022.275, evm_27.TU.AmTr_v1.0_scaffold00022.297, evm_27.TU.AmTr_v1.0_scaffold00022.305, evm_27.TU.AmTr_v1.0_scaffold00022.315, evm_27.TU.AmTr_v1.0_scaffold00022.316, evm_27.TU.AmTr_v1.0_scaffold00022.335, evm_27.TU.AmTr_v1.0_scaffold00022.340, evm_27.TU.AmTr_v1.0_scaffold00022.346, evm_27.TU.AmTr_v1.0_scaffold00022.366, evm_27.TU.AmTr_v1.0_scaffold00022.367, evm_27.TU.AmTr_v1.0_scaffold00022.400, evm_27.TU.AmTr_v1.0_scaffold00022.60, evm_27.TU.AmTr_v1.0_scaffold00022.75, evm_27.TU.AmTr_v1.0_scaffold00023.103, evm_27.TU.AmTr_v1.0_scaffold00023.108, evm_27.TU.AmTr_v1.0_scaffold00023.113, evm_27.TU.AmTr_v1.0_scaffold00023.12, evm_27.TU.AmTr_v1.0_scaffold00023.141, evm_27.TU.AmTr_v1.0_scaffold00023.168, evm_27.TU.AmTr_v1.0_scaffold00023.17, evm_27.TU.AmTr_v1.0_scaffold00023.189, evm_27.TU.AmTr_v1.0_scaffold00023.20, evm_27.TU.AmTr_v1.0_scaffold00023.206,
evm_27.TU.AmTr_v1.0_scaffold00023.208, evm_27.TU.AmTr_v1.0_scaffold00023.216, evm_27.TU.AmTr_v1.0_scaffold00023.231, evm_27.TU.AmTr_v1.0_scaffold00023.233, evm_27.TU.AmTr_v1.0_scaffold00023.241, evm_27.TU.AmTr_v1.0_scaffold00023.39, evm_27.TU.AmTr_v1.0_scaffold00023.57, evm_27.TU.AmTr_v1.0_scaffold00023.65, evm_27.TU.AmTr_v1.0_scaffold00023.66, evm_27.TU.AmTr_v1.0_scaffold00023.67, evm_27.TU.AmTr_v1.0_scaffold00023.79, evm_27.TU.AmTr_v1.0_scaffold00023.83, evm_27.TU.AmTr_v1.0_scaffold00023.87, evm_27.TU.AmTr_v1.0_scaffold00023.89, evm_27.TU.AmTr_v1.0_scaffold00023.90, evm_27.TU.AmTr_v1.0_scaffold00023.94, evm_27.TU.AmTr_v1.0_scaffold00023.98, evm_27.TU.AmTr_v1.0_scaffold00024.1, evm_27.TU.AmTr_v1.0_scaffold00024.12, evm_27.TU.AmTr_v1.0_scaffold00024.131, evm_27.TU.AmTr_v1.0_scaffold00024.145, evm_27.TU.AmTr_v1.0_scaffold00024.150, evm_27.TU.AmTr_v1.0_scaffold00024.162, evm_27.TU.AmTr_v1.0_scaffold00024.165, evm_27.TU.AmTr_v1.0_scaffold00024.171,
evm_27.TU.AmTr_v1.0_scaffold00024.177, evm_27.TU.AmTr_v1.0_scaffold00024.196, evm_27.TU.AmTr_v1.0_scaffold00024.198, evm_27.TU.AmTr_v1.0_scaffold00024.200, evm_27.TU.AmTr_v1.0_scaffold00024.210, evm_27.TU.AmTr_v1.0_scaffold00024.213, evm_27.TU.AmTr_v1.0_scaffold00024.216, evm_27.TU.AmTr_v1.0_scaffold00024.228, evm_27.TU.AmTr_v1.0_scaffold00024.229, evm_27.TU.AmTr_v1.0_scaffold00024.236, evm_27.TU.AmTr_v1.0_scaffold00024.238, evm_27.TU.AmTr_v1.0_scaffold00024.24, evm_27.TU.AmTr_v1.0_scaffold00024.245, evm_27.TU.AmTr_v1.0_scaffold00024.258, evm_27.TU.AmTr_v1.0_scaffold00024.268, evm_27.TU.AmTr_v1.0_scaffold00024.270, evm_27.TU.AmTr_v1.0_scaffold00024.274, evm_27.TU.AmTr_v1.0_scaffold00024.278, evm_27.TU.AmTr_v1.0_scaffold00024.283, evm_27.TU.AmTr_v1.0_scaffold00024.290, evm_27.TU.AmTr_v1.0_scaffold00024.297, evm_27.TU.AmTr_v1.0_scaffold00024.299, evm_27.TU.AmTr_v1.0_scaffold00024.303, evm_27.TU.AmTr_v1.0_scaffold00024.304, evm_27.TU.AmTr_v1.0_scaffold00024.321,
evm_27.TU.AmTr_v1.0_scaffold00024.335, evm_27.TU.AmTr_v1.0_scaffold00024.339, evm_27.TU.AmTr_v1.0_scaffold00024.344, evm_27.TU.AmTr_v1.0_scaffold00024.349, evm_27.TU.AmTr_v1.0_scaffold00024.350, evm_27.TU.AmTr_v1.0_scaffold00024.354, evm_27.TU.AmTr_v1.0_scaffold00024.356, evm_27.TU.AmTr_v1.0_scaffold00024.37, evm_27.TU.AmTr_v1.0_scaffold00024.53, evm_27.TU.AmTr_v1.0_scaffold00024.91, evm_27.TU.AmTr_v1.0_scaffold00025.103, evm_27.TU.AmTr_v1.0_scaffold00025.108, evm_27.TU.AmTr_v1.0_scaffold00025.132, evm_27.TU.AmTr_v1.0_scaffold00025.134, evm_27.TU.AmTr_v1.0_scaffold00025.139, evm_27.TU.AmTr_v1.0_scaffold00025.141, evm_27.TU.AmTr_v1.0_scaffold00025.164, evm_27.TU.AmTr_v1.0_scaffold00025.167, evm_27.TU.AmTr_v1.0_scaffold00025.179, evm_27.TU.AmTr_v1.0_scaffold00025.191, evm_27.TU.AmTr_v1.0_scaffold00025.201, evm_27.TU.AmTr_v1.0_scaffold00025.207, evm_27.TU.AmTr_v1.0_scaffold00025.235, evm_27.TU.AmTr_v1.0_scaffold00025.244, evm_27.TU.AmTr_v1.0_scaffold00025.252,
evm_27.TU.AmTr_v1.0_scaffold00025.26, evm_27.TU.AmTr_v1.0_scaffold00025.260, evm_27.TU.AmTr_v1.0_scaffold00025.269, evm_27.TU.AmTr_v1.0_scaffold00025.3, evm_27.TU.AmTr_v1.0_scaffold00025.304, evm_27.TU.AmTr_v1.0_scaffold00025.323, evm_27.TU.AmTr_v1.0_scaffold00025.37, evm_27.TU.AmTr_v1.0_scaffold00025.380, evm_27.TU.AmTr_v1.0_scaffold00025.389, evm_27.TU.AmTr_v1.0_scaffold00025.397, evm_27.TU.AmTr_v1.0_scaffold00025.40, evm_27.TU.AmTr_v1.0_scaffold00025.409, evm_27.TU.AmTr_v1.0_scaffold00025.41, evm_27.TU.AmTr_v1.0_scaffold00025.410, evm_27.TU.AmTr_v1.0_scaffold00025.43, evm_27.TU.AmTr_v1.0_scaffold00025.46, evm_27.TU.AmTr_v1.0_scaffold00025.55, evm_27.TU.AmTr_v1.0_scaffold00025.59, evm_27.TU.AmTr_v1.0_scaffold00025.72, evm_27.TU.AmTr_v1.0_scaffold00025.96, evm_27.TU.AmTr_v1.0_scaffold00026.105, evm_27.TU.AmTr_v1.0_scaffold00026.123, evm_27.TU.AmTr_v1.0_scaffold00026.125, evm_27.TU.AmTr_v1.0_scaffold00026.25, evm_27.TU.AmTr_v1.0_scaffold00026.29

Regulon: evm_27.TU.AmTr_v1.0_scaffold00023.14 targets
